Organism: Aquilegia oxysepala
Source: MapMan bin assignment (PLAZA 5.0)

Genes assigned to this bin (1):
- Aqoxy1G03113

MapMan bin: Chromatin organisation > nucleosome remodeling > other chromatin remodeling activities > Rad5/16-like group > chromatin remodeling factor (Rad5-like)
Identifier: 12.4.8.3.2
Parent bin: Chromatin organisation > nucleosome remodeling > other chromatin remodeling activities > Rad5/16-like group
